Hydrogen sulfide biosynthesis in Aeropyrum camini SY1 = JCM 12091

Class: Sulfur metabolism. Proteins placed by automatic annotation (unreviewed entries).

Sub-pathway: sulfite from sulfate
Step 1 of 3: sulfate adenylyltransferase (EC 2.7.7.4). Genes: sat (ACAM_0753, U3T9M3)
  sulfate + ATP + H(+) = adenosine 5'-phosphosulfate + diphosphate [RHEA:18133]
Step 2 of 3: adenylyl-sulfate kinase (EC 2.7.1.25). Genes: cysC (ACAM_0750, U3TFY2)
  adenosine 5'-phosphosulfate + ATP = 3'-phosphoadenylyl sulfate + ADP + H(+) [RHEA:24152]
